EMBL GEMs Paracoccus tibetensis CGMCC 1 8925: Glycine and Serine Metabolism
Organism: Paracoccus tibetensis CGMCC 1 8925
10 reactions and 10 genes.
The model file names no subsystems; reactions are grouped by the subsystem or pathway that their identifiers have in BiGG, VMH, KEGG or MetaCyc, so a group may be only a fragment of its pathway.

1. Alanine glyoxylate aminotransferase  irreversible, EC 2.6.1.44
   L-Alanine + Glyoxylate <-> Glycine + Pyruvate  (cytosol)
   Genes: WP_090739607.1

2. Glycine hydroxymethyltransferase, reversible, EC 2.1.2.1
   L-Serine + 5,6,7,8-Tetrahydrofolate <-> Glycine + H2O + 5,10-Methylenetetrahydrofolate  (cytosol)
   Genes: WP_090745203.1 or WP_090748438.1

3. Glycine C-acetyltransferase, EC 2.3.1.37
   Acetyl-CoA + Glycine <-> L-2-Amino-3-oxobutanoate + Coenzyme A  (cytosol)

4. D-serine dehydrogenase
   Nicotinamide adenine dinucleotide phosphate + D-Serine <-> 2-Aminomalonate semialdehyde + H+ + Nicotinamide adenine dinucleotide phosphate - reduced  (cytosol)
   Genes: WP_090741870.1

5. L-serine dehydrogenase, EC 1.1.1.276
   Nicotinamide adenine dinucleotide phosphate + L-Serine <-> 2-Aminomalonate semialdehyde + H+ + Nicotinamide adenine dinucleotide phosphate - reduced  (cytosol)
   Genes: WP_090741870.1

6. Glycerate kinase, EC 2.7.1.31
   ATP + (R)-Glycerate -> D-Glycerate 2-phosphate + ADP + H+  (cytosol)
   Genes: WP_090739619.1

7. Phosphoglycerate dehydrogenase, EC 1.1.1.95
   3-Phospho-D-glycerate + Nicotinamide adenine dinucleotide -> 3-Phosphohydroxypyruvate + H+ + Nicotinamide adenine dinucleotide - reduced  (cytosol)
   Genes: WP_090740880.1

8. Phosphoserine transaminase, EC 2.6.1.52
   3-Phosphohydroxypyruvate + L-Glutamate -> 2-Oxoglutarate + O-Phospho-L-serine  (cytosol)
   Genes: WP_090740878.1

9. Phosphoserine phosphatase (L-serine), EC 3.1.3.3
   H2O + O-Phospho-L-serine -> Phosphate + L-Serine  (cytosol)
   Genes: WP_090740876.1

10. L-serine deaminase, EC 4.3.1.19
   L-Serine -> Ammonium + Pyruvate  (cytosol)
   Genes: WP_090748143.1 or WP_090748435.1